# Znf146
Organism: Mus musculus (translated from human by orthology)
Identifier: Q8BQN6
Protein name: Zinc finger protein OZF

Regulation collected from pathway and interaction resources:
Ar (Androgen receptor) regulates transcription of Znf146 [HTRIdb; PMID 20610535]
Myc (Myc proto-oncogene protein) induces transcription of Znf146 [DoRothEA-A, HTRI, HTRIdb, RegNetwork, TRED, DoRothEA confidence A; PMID 12695333]